aerobic respiration III (alternative oxidase pathway)

Organism: Zea mays Oh43
Source: MaizeGDB_E2P2_Oh43 E2P2 pathway table (computationally predicted pathway/genome database)

Identifier: PWY-4302
Synonyms: aerobic respiration -- electron donor III; alternative oxidase pathway
Pathway class: Aerobic Respiration; Electron Transfer Chains
Evidence in the reference record: computational

Summary (from the reference record of this pathway):
The alternative terminal oxidase pathway is found in the mitochondrial respiratory chain of plants (also known as the electron transport chain, or ETC), as well as some fungi and protists [PMID 9349280, 9426242, 12228600, 10981696, 11405094], but is absent from animal mitochondria. Unlike the cytochrome respiratory pathway (see aerobic respiration I (cytochrome c)), the alternative pathway is not coupled to synthesis of ATP and is not inhibited by cyanide. It is however inhibited by substituted hydroxamic acids such as salicylhydroxamic acid (SHAM) and n-propyl-gallate. Alternative oxidase (AOX) activity was first described as oxygen consumption in the presence of cyanide from the study of lily pollen and was later found in high levels in the thermogenic inflorescences of the unusual group of plants belonging to the family Araceae. In this family AOX allows rapid, uncoupled respiration, leading to a characteristic heating of the inflorescence. This process, also known as thermogenesis, uses the heat produced during flowering to volatize a compound that attracts pollinating insects. In other, more typical plant species, AOX activity has been proposed to be involved in response to oxidative stress. There, AOX would be used to minimize the formation of reactive oxygen species by preventing the overreduction of the ETC. The pathway has drawn special interest as a target for anti-parasite therapeutics since it was shown to play a key role in the respiration of the trypanosome, better known as the causative agent of African sleeping sickness [PMID 7581322]. The alternative pathway branches from the cytochrome pathway in the inner mitochondrial membrane at the ubiquinone pool and passes electrons to a single terminal oxidase, the alternative oxidase. This protein reduces molecular oxygen to water in a single four-electron transfer step. The electron transport through the alternative oxidase from ubiquinone to water does not contribute to the transmembrane potential and wastes two of the three coupling sites that are part of the cytochrome pathway. Some energy production is nevertheless achieved through the phosphorylating potential of NADH dehydrogenase (complex I) [PMID 15012279]. Note: The existence of this pathway in poplar has been computationally predicted. A preliminary review by a curator, based on various criteria, indicates that the pathway might be relevant in poplar. Nevertheless, the existence of this pathway in poplar has not been experimentally verified. For more information on the pathway please refer to the corresponding PlantCyc pathway linked to this page.

Reaction steps:
1. 5 H+ [in] + NADH [in] + a ubiquinone <=> 4 H+ [out] + NAD+ [in] + a ubiquinol (EC 7.1.1.2; NADH-DEHYDROG-A-RXN; location: inner membrane (sensu Gram-negative Bacteria))
   no enzyme is linked to this step in the database
2. 2 ubiquinol + dioxygen [in] => 2 ubiquinone + 2 H2O [in] (EC 1.10.3.11; RXN-6883)
   enzyme: ubiquinol oxidase (non-electrogenic), encoded by Zm00039ab067270, Zm00039ab067280, Zm00039ab072230, Zm00039ab072240, Zm00039ab072250, Zm00039ab256970
3. a ubiquinone + succinate [in] => a ubiquinol + fumarate [in] (EC 1.3.5.1; SUCCINATE-DEHYDROGENASE-UBIQUINONE-RXN; location: inner membrane (sensu Gram-negative Bacteria))
   enzyme: succinate dehydrogenase, encoded by Zm00039ab045530, Zm00039ab048050, Zm00039ab050160, Zm00039ab098970, Zm00039ab118750, Zm00039ab175370, Zm00039ab226110, Zm00039ab233930, Zm00039ab254740, Zm00039ab266920, Zm00039ab274190, Zm00039ab296710, Zm00039ab299480, Zm00039ab305530, Zm00039ab312080, Zm00039ab322110, Zm00039ab344960, Zm00039ab365830, Zm00039ab365970, Zm00039ab376710, Zm00039ab380840, Zm00039ab383060, Zm00039ab427040, Zm00039ab427050

Genes (30): Zm00039ab067270, Zm00039ab067280, Zm00039ab072230, Zm00039ab072240, Zm00039ab072250, Zm00039ab256970, Zm00039ab045530, Zm00039ab048050, Zm00039ab050160, Zm00039ab098970, Zm00039ab118750, Zm00039ab175370, Zm00039ab226110, Zm00039ab233930, Zm00039ab254740, Zm00039ab266920, Zm00039ab274190, Zm00039ab296710, Zm00039ab299480, Zm00039ab305530, Zm00039ab312080, Zm00039ab322110, Zm00039ab344960, Zm00039ab365830, Zm00039ab365970, Zm00039ab376710, Zm00039ab380840, Zm00039ab383060, Zm00039ab427040, Zm00039ab427050
